Organism: Janthinobacterium svalbardense. Proteins placed by automatic annotation (unreviewed entries).

Sub-pathway: L-tryptophan from chorismate
Step 1 of 5: anthranilate synthase (EC 4.1.3.27). Genes: trpE (CNX70_04480, A0A290WRL9)
  chorismate + L-glutamine = anthranilate + pyruvate + L-glutamate + H(+) [RHEA:21732]
Step 2 of 5: anthranilate phosphoribosyltransferase (EC 2.4.2.18). Genes: trpD (CNX70_04470, A0A290WRM0)
  N-(5-phospho-beta-D-ribosyl)anthranilate + diphosphate = 5-phospho-alpha-D-ribose 1-diphosphate + anthranilate [RHEA:11768]
Step 3 of 5: phosphoribosylanthranilate isomerase (EC 5.3.1.24). Genes: trpF (CNX70_11655, A0A290WV30), trpF (CNX70_22355, A0A290X0B6)
  N-(5-phospho-beta-D-ribosyl)anthranilate = 1-(2-carboxyphenylamino)-1-deoxy-D-ribulose 5-phosphate [RHEA:21540]
Step 4 of 5: indole-3-glycerol-phosphate synthase (EC 4.1.1.48). Genes: trpC (CNX70_04465, A0A290WRL7)
  1-(2-carboxyphenylamino)-1-deoxy-D-ribulose 5-phosphate + H(+) = (1S,2R)-1-C-(indol-3-yl)glycerol 3-phosphate + CO2 + H2O [RHEA:23476]
Step 5 of 5: tryptophan synthase (EC 4.2.1.20). Genes: trpA (CNX70_22345, A0A290X098), trpB (CNX70_22350, A0A290X0E4)
  (1S,2R)-1-C-(indol-3-yl)glycerol 3-phosphate + L-serine = D-glyceraldehyde 3-phosphate + L-tryptophan + H2O [RHEA:10532]

Pathway: L-tryptophan biosynthesis (amino-acid biosynthesis) in Janthinobacterium svalbardense.
